Polypeptide chain elongation in Chryseobacterium scophthalmum

Class: Protein biosynthesis. Proteins placed by automatic annotation (unreviewed entries).

Other members. Genes: efp (SAMN05421769_3199, A0A1N6I9X1)
